# Carbohydrate metabolism > starch metabolism > degradation > dephosphorylation > phosphoglucan phosphatase (LSF2)

Organism: Setaria italica
Source: MapMan bin assignment (PLAZA 5.0)

Genes assigned to this bin (2):
- Seita.1G201800
- Seita.8G014700

Identifier: 3.2.3.2.2
Parent bin: Carbohydrate metabolism > starch metabolism > degradation > dephosphorylation
